Pathway: Ascorbate and aldarate metabolism - Trueperella pecoris
KEGG pathway tpec00053
Organism: Trueperella pecoris (Prokaryotes > Bacteria > Actinomycetota > Trueperella)
Derived from the reference map by orthology, which does not show that the pathway is active here.
Class: Metabolism > Carbohydrate metabolism

Reactions
beta-D-Glucuronoside => D-Glucuronate. H2O + beta-D-Glucuronoside <=> D-Glucuronate + Alcohol (R01478, EC 3.2.1.31). Catalysed by beta-glucuronidase: uidA (HLG82_03735).
L-Ribulose 5-phosphate <=> D-Xylulose 5-phosphate (R05850, EC 5.1.3.4). Catalysed by L-ribulose-5-phosphate 4-epimerase: HLG82_08305.
